(R)-pantothenate biosynthesis in Kalanchoe fedtschenkoi

Class: Cofactor biosynthesis. Proteins placed by automatic annotation (unreviewed entries).

Sub-pathway: (R)-pantoate from 3-methyl-2-oxobutanoate
Step 1 of 2: 3-methyl-2-oxobutanoate hydroxymethyltransferase (EC 2.1.2.11). Genes: Kaladp0001s0115.v1.1 (A0A7N0R8B4)
  (6R)-5,10-methylene-5,6,7,8-tetrahydrofolate + 3-methyl-2-oxobutanoate + H2O = 2-dehydropantoate + (6S)-5,6,7,8-tetrahydrofolate [RHEA:11824]

Sub-pathway: (R)-pantothenate from (R)-pantoate and beta-alanine
Step 1 of 1: pantoate--beta-alanine ligase (AMP-forming) (EC 6.3.2.1). Genes: Kaladp1295s0024.v1.1 (A0A7N0VLW5)
  (R)-pantoate + beta-alanine + ATP = (R)-pantothenate + AMP + diphosphate + H(+) [RHEA:10912]
